Carbohydrate-active enzymes of one genome, by CAZy family (locus or protein name [GenBank protein]).
Glycoside Hydrolases (GH) in 19 proteins; GlycosylTransferases (GT) in 34 proteins; Carbohydrate Esterases (CE) in 2 proteins; Auxiliary Activitys (AA) in 1 proteins; Carbohydrate-Binding Modules (CBM) in 5 proteins

GH3 (1): NCTC10286_02647 (NagZ) [SQI38170.1]
GH13 (1): NCTC10286_03986 (MalL) [SQI41964.1]
GH23 (5): NCTC10286_00948 (Emta_1) [SQI32220.1]; NCTC10286_00691 (SlT) [SQI31663.1]; NCTC10286_03028 (Mltf_2) (fragment) [SQI39053.1]; NCTC10286_03029 (Mltf_3) (fragment) [SQI39057.1]; NCTC10286_01775 (Emta_2) [SQI34553.1]
GH23+CBM50+CBM50 (1): NCTC10286_00814 (MltD) [SQI31912.1]
GH24 (3): NCTC10286_02540 [SQI37958.1]; NCTC10286_03105 [SQI39374.1]; NCTC10286_02783 [SQI38344.1]
GH32 (1): NCTC10286_03923 (SacA) [SQI41303.1]
GH73 (1): NCTC10286_01654 (FlgJ) [SQI34035.1]
GH102 (1): NCTC10286_03612 (MltA) [SQI40546.1]
GH103 (1): NCTC10286_02104 (MltB) [SQI35374.1]
GHnc (2): NCTC10286_00503 [SQI31457.1]; NCTC10286_02655 (YceG) [SQI38178.1]
GT2 (5): NCTC10286_01794 (ArnC) [SQI34652.1]; NCTC10286_04387 (HyaD) [SQI43204.1]; NCTC10286_04361 [SQI43157.1]; NCTC10286_00642 (PgaC) [SQI31592.1]; NCTC10286_04354 (SpsA) [SQI43144.1]
GT4 (3): NCTC10286_04356 (fragment) [SQI43148.1]; NCTC10286_04393 (RfaG) [SQI43215.1]; NCTC10286_04360 [SQI43155.1]
GT5 (2): NCTC10286_03990 (Glga_1) (fragment) [SQI41977.1]; NCTC10286_03991 (Glga_2) (fragment) [SQI41978.1]
GT8 (2): NCTC10286_04390 (Rfaj_1) [SQI43210.1]; NCTC10286_04391 (Rfaj_2) [SQI43211.1]
GT9 (3): NCTC10286_04378 (RfaF) [SQI43188.1]; NCTC10286_04379 (RfaC) [SQI43190.1]; NCTC10286_04394 (RfaQ) [SQI43217.1]
GT19 (1): NCTC10286_03571 (LpxB) [SQI40501.1]
GT26 (1): NCTC10286_04197 (TagA) [SQI42577.1]
GT28 (1): NCTC10286_03274 (MurG) [SQI39782.1]
GT30 (2): NCTC10286_04382 (Waaa_2) (fragment) [SQI43196.1]; NCTC10286_04381 (Waaa_1) (fragment) [SQI43194.1]
GT35 (1): NCTC10286_03992 (MalP) [SQI41979.1]
GT51 (4): NCTC10286_03760 (Pbpd_2) [SQI40799.1]; NCTC10286_02979 (Mrca_3) (fragment) [SQI38926.1]; NCTC10286_03450 (Mrcb_2) [SQI40266.1]; NCTC10286_00097 (Mrca_1) (fragment) [SQI30228.1]
GT56 (1): NCTC10286_04199 (WecF) [SQI42579.1]
GT73 (1): NCTC10286_02750 [SQI38275.1]
GT83 (2): NCTC10286_00516 (Arnt_1) [SQI31470.1]; NCTC10286_01797 (Arnt_2) [SQI34655.1]
GT119 (2): NCTC10286_03275 (FtsW) [SQI39802.1]; NCTC10286_01067 (Mrdb_1) [SQI32745.1]
GT120 (1): NCTC10286_04198 [SQI42578.1]
GT121 (2): NCTC10286_04386 (Rfal_2) (fragment) [SQI43203.1]; NCTC10286_04385 (Rfal_1) (fragment) [SQI43201.1]
CE9 (1): NCTC10286_01112 (NagA) [SQI32793.1]
CE11 (1): NCTC10286_03268 (LpxC) [SQI39773.1]
AA10 (1): NCTC10286_02240 (GbpA) [SQI36799.1]
CBM48+GH13 (2): NCTC10286_03987 (GlgB) [SQI41965.1]; NCTC10286_03988 (GlgX) [SQI41968.1]
CBM50 (2): NCTC10286_02069 (fragment) [SQI35339.1]; NCTC10286_03526 (NlpD) [SQI40396.1]

The entry described above is Providencia alcalifaciens NCTC10286.